Siroheme biosynthesis in Bifiguratus adelaidae

Class: Porphyrin-containing compound metabolism. Proteins placed by automatic annotation (unreviewed entries).

Sub-pathway: sirohydrochlorin from precorrin-2
Step 1 of 1: precorrin-2 dehydrogenase (EC 1.3.1.76). Genes: BZG36_01318 (A0A261Y528), BZG36_01122 (A0A261Y607)
  precorrin-2 + NAD(+) = sirohydrochlorin + NADH + 2 H(+) [RHEA:15613]
